# Protein biosynthesis > ribosome biogenesis > rRNA biosynthesis > post-transcriptional rRNA modification > pseudouridylation > H/ACA small nucleolar ribonucleoprotein (snoRNP) rRNA pseudouridylation complex > non-core component Nhp2/Naf1

Organism: Populus trichocarpa
Source: MapMan bin assignment (PLAZA 5.0)

Genes assigned to this bin (2):
- LOC18108595 (uncharacterized LOC18108595)
- LOC7497394 (H/ACA ribonucleoprotein complex non-core subunit NAF1)

Identifier: 17.1.1.2.2.1.4
Parent bin: Protein biosynthesis > ribosome biogenesis > rRNA biosynthesis > post-transcriptional rRNA modification > pseudouridylation > H/ACA small nucleolar ribonucleoprotein (snoRNP) rRNA pseudouridylation complex
